# External stimuli response > gravity > sensing and signalling > transcription factor (SHR)

Organism: Calamus simplicifolius
Source: MapMan bin assignment (PLAZA 5.0)

Genes assigned to this bin (4):
CALSI_Maker00012216, CALSI_Maker00022945, CALSI_Maker00034844, CALSI_Maker00047798

Identifier: 26.3.1.4
Parent bin: External stimuli response > gravity > sensing and signalling
